Organism: Physcomitrium patens
Source: MapMan bin assignment (PLAZA 5.0)

Genes assigned to this bin (1):
- LOC112282992 (uncharacterized LOC112282992)

MapMan bin: Protein biosynthesis > ribosome biogenesis > small ribosomal subunit (SSU) > SSU processome > pre-40S ribosomal subunit nuclear assembly > UtpB module > assembly factor (UTP6)
Identifier: 17.1.3.2.1.3.6
Parent bin: Protein biosynthesis > ribosome biogenesis > small ribosomal subunit (SSU) > SSU processome > pre-40S ribosomal subunit nuclear assembly > UtpB module
